Tricarboxylic acid cycle in Thermoleptolyngbya sichuanensis A183

Class: Carbohydrate metabolism. Proteins placed by automatic annotation (unreviewed entries).

Sub-pathway: isocitrate from oxaloacetate
Step 1 of 2: citrate synthase (unknown stereospecificity) (EC 2.3.3.16); citrate (Si)-synthase (EC 2.3.3.1). Genes: HPC62_08025 (A0A6M8BRF9)
  oxaloacetate + acetyl-CoA + H2O = citrate + CoA + H(+) [RHEA:16845]
Step 2 of 2: aconitate hydratase (EC 4.2.1.3); 2-methylisocitrate dehydratase (EC 4.2.1.99). Genes: acnB (HPC62_07955, A0A6M8B4H5)
  citrate = D-threo-isocitrate [RHEA:10336]
  (2S,3R)-3-hydroxybutane-1,2,3-tricarboxylate = 2-methyl-cis-aconitate + H2O [RHEA:17941]

Not placed at a step:
Other members. Genes: HPC62_01350 (A0A6M8B2L7)
